A KEGG organism pathway
Organism: Xylocopilactobacillus apis (Prokaryotes > Bacteria > Bacilli > Xylocopilactobacillus)
Projected from a reference pathway through KEGG orthologs, so not all of it need apply to this organism.

Reactions
- dTDP-glucose => dTDP-4-oxo-6-deoxy-D-glucose. dTDP-glucose <=> dTDP-4-oxo-6-deoxy-D-glucose + H2O (R06513, EC 4.2.1.46). Catalysed by dTDP-glucose 4,6-dehydratase: KIMC2_17820.
- D-Glucose 1-phosphate <=> D-Glucose 6-phosphate (R08639, EC 5.4.2.2). Catalysed by phosphoglucomutase: KIMC2_03800.
- D-Glucose => D-Glucose 6-phosphate. ATP + D-Glucose <=> ADP + D-Glucose 6-phosphate (R00299, EC 2.7.1.2). Catalysed by glucokinase: KIMC2_01210, KIMC2_08780.

Name of this pathway: Streptomycin biosynthesis - Xylocopilactobacillus apis
KEGG pathway xak00521
Class: Metabolism > Biosynthesis of other secondary metabolites
